Spipo17G0023200 targets
Spirodela polyrhiza, PlantRegMap

Method: promoter scan with the factor's binding motif, no further support

Genes with the motif in their promoter (1860):
Spipo0G0001400, Spipo0G0001600, Spipo0G0004600, Spipo0G0006000, Spipo0G0007300, Spipo0G0007900, Spipo0G0008600, Spipo0G0010000, Spipo0G0010100, Spipo0G0010500, Spipo0G0010600, Spipo0G0010700, Spipo0G0013100, Spipo0G0013500, Spipo0G0015500, Spipo0G0016700, Spipo0G0020300, Spipo0G0020500, Spipo0G0020600, Spipo0G0020700, Spipo0G0022800, Spipo0G0023700, Spipo0G0024500, Spipo0G0025100, Spipo0G0025600,
Spipo0G0026200, Spipo0G0026300, Spipo0G0026400, Spipo0G0027600, Spipo0G0027700, Spipo0G0029600, Spipo0G0029700, Spipo0G0032000, Spipo0G0034000, Spipo0G0035900, Spipo0G0036500, Spipo0G0037100, Spipo0G0038000, Spipo0G0040000, Spipo0G0040300, Spipo0G0043200, Spipo0G0045200, Spipo0G0047800, Spipo0G0047900, Spipo0G0048800, Spipo0G0050200, Spipo0G0052000, Spipo0G0052200, Spipo0G0052300, Spipo0G0052400,
Spipo0G0052500, Spipo0G0053100, Spipo0G0053500, Spipo0G0053900, Spipo0G0054500, Spipo0G0054900, Spipo0G0055100, Spipo0G0055400, Spipo0G0058100, Spipo0G0062100, Spipo0G0063400, Spipo0G0064000, Spipo0G0064300, Spipo0G0064700, Spipo0G0068300, Spipo0G0068900, Spipo0G0071600, Spipo0G0071700, Spipo0G0072100, Spipo0G0074500, Spipo0G0075800, Spipo0G0076000, Spipo0G0076100, Spipo0G0077600, Spipo0G0083400,
Spipo0G0085400, Spipo0G0087200, Spipo0G0089600, Spipo0G0090400, Spipo0G0090700, Spipo0G0090800, Spipo0G0091600, Spipo0G0091700, Spipo0G0091800, Spipo0G0093300, Spipo0G0093400, Spipo0G0094300, Spipo0G0094700, Spipo0G0095100, Spipo0G0095200, Spipo0G0095300, Spipo0G0096400, Spipo0G0097400, Spipo0G0097700, Spipo0G0099800, Spipo0G0101100, Spipo0G0105000, Spipo0G0106200, Spipo0G0110700, Spipo0G0111100,
Spipo0G0112800, Spipo0G0115600, Spipo0G0115800, Spipo0G0118000, Spipo0G0118600, Spipo0G0118700, Spipo0G0119300, Spipo0G0120000, Spipo0G0120700, Spipo0G0121900, Spipo0G0122500, Spipo0G0123100, Spipo0G0124200, Spipo0G0124300, Spipo0G0126300, Spipo0G0126800, Spipo0G0127100, Spipo0G0129200, Spipo0G0132100, Spipo0G0132600, Spipo0G0133600, Spipo0G0135100, Spipo0G0135200, Spipo0G0137700, Spipo0G0139500,
Spipo0G0141200, Spipo0G0141300, Spipo0G0141700, Spipo0G0142200, Spipo0G0142500, Spipo0G0143600, Spipo0G0144100, Spipo0G0144200, Spipo0G0146300, Spipo0G0146900, Spipo0G0148300, Spipo0G0151100, Spipo0G0155500, Spipo0G0155700, Spipo0G0155800, Spipo0G0156100, Spipo0G0156200, Spipo0G0156800, Spipo0G0157700, Spipo0G0157900, Spipo0G0161800, Spipo0G0163500, Spipo0G0166100, Spipo0G0167500, Spipo0G0168100,
Spipo0G0168400, Spipo0G0168600, Spipo0G0169100, Spipo0G0170500, Spipo0G0171600, Spipo0G0174600, Spipo0G0174900, Spipo0G0175100, Spipo0G0176600, Spipo0G0176700, Spipo0G0177600, Spipo0G0179300, Spipo0G0179600, Spipo0G0180600, Spipo0G0181800, Spipo0G0182400, Spipo0G0183900, Spipo0G0184400, Spipo0G0184700, Spipo0G0185300, Spipo0G0186600, Spipo0G0188200, Spipo0G0188300, Spipo0G0189100, Spipo10G0000100,
Spipo10G0001400, Spipo10G0001700, Spipo10G0002300, Spipo10G0003100, Spipo10G0004500, Spipo10G0006600, Spipo10G0007700, Spipo10G0008100, Spipo10G0008800, Spipo10G0009000, Spipo10G0010200, Spipo10G0010300, Spipo10G0010700, Spipo10G0013800, Spipo10G0014200, Spipo10G0014700, Spipo10G0015900, Spipo10G0016600, Spipo10G0017600, Spipo10G0018200, Spipo10G0018900, Spipo10G0019700, Spipo10G0024400, Spipo10G0025100, Spipo10G0027700,
Spipo10G0030000, Spipo10G0031600, Spipo10G0032900, Spipo10G0034400, Spipo10G0035600, Spipo10G0037800, Spipo10G0038900, Spipo10G0042200, Spipo10G0044300, Spipo10G0044600, Spipo10G0044700, Spipo10G0045900, Spipo10G0046700, Spipo10G0047000, Spipo10G0047700, Spipo10G0048400, Spipo10G0048700, Spipo10G0048900, Spipo10G0051100, Spipo10G0051400, Spipo10G0053900, Spipo10G0054000, Spipo10G0054200, Spipo11G0001200, Spipo11G0003100,
Spipo11G0003300, Spipo11G0008500, Spipo11G0009300, Spipo11G0009700, Spipo11G0009900, Spipo11G0011000, Spipo11G0013700, Spipo11G0015500, Spipo11G0019200, Spipo11G0019300, Spipo11G0019400, Spipo11G0019500, Spipo11G0023100, Spipo11G0023200, Spipo11G0024300, Spipo11G0024400, Spipo11G0025200, Spipo11G0025400, Spipo11G0025500, Spipo11G0026700, Spipo11G0027300, Spipo11G0027600, Spipo11G0027800, Spipo11G0027900, Spipo11G0028100,
Spipo11G0028700, Spipo11G0030500, Spipo11G0031400, Spipo11G0032100, Spipo11G0032200, Spipo11G0034900, Spipo11G0035000, Spipo11G0035100, Spipo11G0037800, Spipo11G0038300, Spipo11G0039000, Spipo11G0039500, Spipo11G0039900, Spipo11G0041500, Spipo11G0042100, Spipo11G0042300, Spipo11G0042600, Spipo11G0043700, Spipo11G0044000, Spipo11G0045300, Spipo11G0046000, Spipo11G0048900, Spipo11G0050500, Spipo11G0050800, Spipo11G0051000,
Spipo11G0051200, Spipo11G0051300, Spipo11G0051700, Spipo11G0051800, Spipo11G0053200, Spipo11G0053900, Spipo11G0054600, Spipo11G0056300, Spipo11G0057200, Spipo11G0058900, Spipo11G0059200, Spipo11G0059300, Spipo11G0059500, Spipo11G0060200, Spipo11G0061400, Spipo11G0061500, Spipo11G0061900, Spipo11G0062300, Spipo11G0063000, Spipo11G0063300, Spipo12G0008000, Spipo12G0009900, Spipo12G0010000, Spipo12G0010700, Spipo12G0010800,
Spipo12G0011300, Spipo12G0012000, Spipo12G0012200, Spipo12G0015400, Spipo12G0016300, Spipo12G0016600, Spipo12G0017200, Spipo12G0018300, Spipo12G0018800, Spipo12G0019500, Spipo12G0020200, Spipo12G0020800, Spipo12G0021100, Spipo12G0022700, Spipo12G0024100, Spipo12G0024700, Spipo12G0024800, Spipo12G0026300, Spipo12G0027500, Spipo12G0029400, Spipo12G0029700, Spipo12G0031000, Spipo12G0033600, Spipo12G0035800, Spipo12G0037200,
Spipo12G0037500, Spipo12G0037600, Spipo12G0038400, Spipo12G0038800, Spipo12G0039000, Spipo12G0040200, Spipo12G0040500, Spipo12G0041500, Spipo12G0041600, Spipo12G0042400, Spipo12G0044700, Spipo12G0044800, Spipo12G0044900, Spipo12G0045500, Spipo12G0046100, Spipo12G0046800, Spipo12G0048600, Spipo12G0049600, Spipo12G0050700, Spipo12G0052100, Spipo12G0052200, Spipo12G0053200, Spipo12G0054600, Spipo12G0054900, Spipo12G0055400,
Spipo12G0056400, Spipo12G0057000, Spipo12G0058700, Spipo12G0058800, Spipo12G0059100, Spipo12G0060200, Spipo12G0060300, Spipo12G0062900, Spipo12G0063400, Spipo12G0064500, Spipo12G0065200, Spipo12G0065900, Spipo13G0000700, Spipo13G0001300, Spipo13G0001800, Spipo13G0002200, Spipo13G0003900, Spipo13G0004000, Spipo13G0004400, Spipo13G0004500, Spipo13G0007200, Spipo13G0008000, Spipo13G0008100, Spipo13G0012300, Spipo13G0012400,
Spipo13G0013400, Spipo13G0014900, Spipo13G0015700, Spipo13G0016500, Spipo13G0019100, Spipo13G0019400, Spipo13G0019800, Spipo13G0019900, Spipo13G0020700, Spipo13G0021100, Spipo13G0021300, Spipo13G0022800, Spipo13G0023300, Spipo13G0023900, Spipo13G0024000, Spipo13G0024600, Spipo13G0025900, Spipo13G0026200, Spipo13G0026300, Spipo13G0028600, Spipo13G0029100, Spipo13G0029800, Spipo13G0030500, Spipo13G0032900, Spipo13G0033900,
Spipo13G0034000, Spipo13G0034300, Spipo13G0034600, Spipo13G0035800, Spipo13G0036000, Spipo13G0036400, Spipo13G0036900, Spipo13G0039400, Spipo13G0039900, Spipo13G0040500, Spipo13G0041200, Spipo13G0041900, Spipo13G0042000, Spipo13G0042300, Spipo13G0042600, Spipo13G0042800, Spipo13G0044300, Spipo13G0047000, Spipo13G0049700, Spipo13G0050800, Spipo13G0051200, Spipo13G0051500, Spipo13G0052600, Spipo13G0052700, Spipo13G0053600,
Spipo13G0053700, Spipo14G0001600, Spipo14G0003200, Spipo14G0003600, Spipo14G0007300, Spipo14G0009300, Spipo14G0010100, Spipo14G0012700, Spipo14G0013000, Spipo14G0013800, Spipo14G0014400, Spipo14G0015700, Spipo14G0016800, Spipo14G0017300, Spipo14G0017400, Spipo14G0018100, Spipo14G0018500, Spipo14G0018600, Spipo14G0018900, Spipo14G0019300, Spipo14G0023200, Spipo14G0027800, Spipo14G0029000, Spipo14G0029100, Spipo14G0029700,
Spipo14G0029900, Spipo14G0030000, Spipo14G0031800, Spipo14G0033200, Spipo14G0035400, Spipo14G0035500, Spipo14G0036700, Spipo14G0037000, Spipo14G0039100, Spipo14G0039200, Spipo14G0039300, Spipo14G0039900, Spipo14G0041300, Spipo14G0041700, Spipo14G0041900, Spipo14G0042900, Spipo14G0044100, Spipo14G0046000, Spipo14G0047400, Spipo14G0047500, Spipo14G0048400, Spipo14G0050300, Spipo14G0050400, Spipo14G0050800, Spipo14G0052200,
Spipo14G0053800, Spipo14G0053900, Spipo14G0056400, Spipo14G0057300, Spipo14G0057500, Spipo14G0057700, Spipo14G0057800, Spipo14G0058100, Spipo15G0002700, Spipo15G0003200, Spipo15G0005300, Spipo15G0006100, Spipo15G0006200, Spipo15G0006500, Spipo15G0006600, Spipo15G0006900, Spipo15G0007300, Spipo15G0007600, Spipo15G0009000, Spipo15G0009100, Spipo15G0009300, Spipo15G0009900, Spipo15G0010500, Spipo15G0011500, Spipo15G0011900,
Spipo15G0015900, Spipo15G0018800, Spipo15G0020400, Spipo15G0021100, Spipo15G0021200, Spipo15G0021900, Spipo15G0022800, Spipo15G0025900, Spipo15G0029000, Spipo15G0029100, Spipo15G0029700, Spipo15G0030700, Spipo15G0032100, Spipo15G0033000, Spipo15G0033700, Spipo15G0035100, Spipo15G0035300, Spipo15G0042100, Spipo15G0043000, Spipo15G0043200, Spipo15G0043400, Spipo15G0043500, Spipo15G0044800, Spipo15G0045100, Spipo15G0045900,
Spipo15G0046100, Spipo15G0046600, Spipo15G0046700, Spipo15G0047000, Spipo15G0048000, Spipo16G0002700, Spipo16G0002900, Spipo16G0003000, Spipo16G0005700, Spipo16G0005900, Spipo16G0006400, Spipo16G0006900, Spipo16G0007200, Spipo16G0007500, Spipo16G0007600, Spipo16G0008300, Spipo16G0008600, Spipo16G0009100, Spipo16G0009300, Spipo16G0009500, Spipo16G0009700, Spipo16G0010000, Spipo16G0010400, Spipo16G0010800, Spipo16G0010900,
Spipo16G0011000, Spipo16G0011400, Spipo16G0012300, Spipo16G0012400, Spipo16G0013200, Spipo16G0013300, Spipo16G0014300, Spipo16G0014600, Spipo16G0015100, Spipo16G0016100, Spipo16G0016600, Spipo16G0016800, Spipo16G0017700, Spipo16G0018100, Spipo16G0018400, Spipo16G0019800, Spipo16G0019900, Spipo16G0020900, Spipo16G0021600, Spipo16G0022200, Spipo16G0023100, Spipo16G0024000, Spipo16G0024100, Spipo16G0024500, Spipo16G0025500,
Spipo16G0030000, Spipo16G0031400, Spipo16G0031900, Spipo16G0033200, Spipo16G0035100, Spipo16G0036900, Spipo16G0040100, Spipo16G0042200, Spipo16G0042600, Spipo16G0042800, Spipo16G0043400, Spipo16G0043500, Spipo16G0043800, Spipo16G0045300, Spipo16G0045900, Spipo16G0046000, Spipo16G0047300, Spipo16G0047500, Spipo16G0048300, Spipo16G0048400, Spipo16G0049100, Spipo16G0050200, Spipo16G0051000, Spipo16G0051500, Spipo16G0051600,
Spipo16G0051800, Spipo16G0052300, Spipo16G0053100, Spipo16G0053500, Spipo16G0054300, Spipo16G0056300, Spipo16G0056800, Spipo17G0000700, Spipo17G0002500, Spipo17G0002600, Spipo17G0006100, Spipo17G0008500, Spipo17G0008700, Spipo17G0009400, Spipo17G0009500, Spipo17G0009600, Spipo17G0010500, Spipo17G0011100, Spipo17G0013800, Spipo17G0014000, Spipo17G0014800, Spipo17G0015200, Spipo17G0016400, Spipo17G0016500, Spipo17G0016700,
Spipo17G0016800, Spipo17G0016900, Spipo17G0017100, Spipo17G0017700, Spipo17G0018500, Spipo17G0019500, Spipo17G0020000, Spipo17G0021500, Spipo17G0021700, Spipo17G0021800, Spipo17G0023900, Spipo17G0026700, Spipo17G0027200, Spipo17G0027500, Spipo17G0028300, Spipo17G0028400, Spipo17G0028600, Spipo17G0030800, Spipo17G0033500, Spipo17G0033600, Spipo17G0034300, Spipo17G0036000, Spipo17G0036100, Spipo17G0036700, Spipo17G0037500,
Spipo17G0038200, Spipo17G0039800, Spipo17G0042200, Spipo17G0044000, Spipo17G0045200, Spipo17G0045700, Spipo17G0046200, Spipo17G0047000, Spipo17G0047400, Spipo17G0048000, Spipo18G0000900, Spipo18G0004800, Spipo18G0006400, Spipo18G0006600, Spipo18G0006700, Spipo18G0007200, Spipo18G0007600, Spipo18G0007800, Spipo18G0008400, Spipo18G0009300, Spipo18G0011200, Spipo18G0011500, Spipo18G0011600, Spipo18G0012800, Spipo18G0013100,
Spipo18G0014100, Spipo18G0016100, Spipo18G0016200, Spipo18G0016400, Spipo18G0016900, Spipo18G0018600, Spipo18G0018900, Spipo18G0019400, Spipo18G0020600, Spipo18G0022100, Spipo18G0023200, Spipo18G0023600, Spipo18G0024200, Spipo18G0025600, Spipo18G0026200, Spipo18G0027700, Spipo18G0028200, Spipo18G0028400, Spipo18G0029500, Spipo18G0030700, Spipo18G0033300, Spipo18G0033400, Spipo18G0033700, Spipo18G0034200, Spipo18G0034300,
Spipo18G0036100, Spipo18G0036400, Spipo18G0036500, Spipo18G0037500, Spipo18G0038400, Spipo19G0001400, Spipo19G0001800, Spipo19G0001900, Spipo19G0002000, Spipo19G0005100, Spipo19G0005200, Spipo19G0006100, Spipo19G0007500, Spipo19G0008100, Spipo19G0008600, Spipo19G0009000, Spipo19G0009100, Spipo19G0009200, Spipo19G0009300, Spipo19G0015600, Spipo19G0017400, Spipo19G0017700, Spipo19G0018700, Spipo19G0019400, Spipo19G0020600,
Spipo19G0020700, Spipo19G0020800, Spipo19G0020900, Spipo19G0021800, Spipo19G0025700, Spipo19G0026900, Spipo19G0028600, Spipo19G0030400, Spipo19G0030700, Spipo19G0030800, Spipo19G0034300, Spipo19G0034400, Spipo19G0034600, Spipo19G0035800, Spipo19G0036500, Spipo19G0037200, Spipo19G0037300, Spipo19G0038000, Spipo1G0002100, Spipo1G0002900, Spipo1G0003100, Spipo1G0003500, Spipo1G0004900, Spipo1G0005600, Spipo1G0007200,
Spipo1G0008900, Spipo1G0010300, Spipo1G0010700, Spipo1G0011000, Spipo1G0011400, Spipo1G0012700, Spipo1G0013100, Spipo1G0013300, Spipo1G0015000, Spipo1G0015400, Spipo1G0015900, Spipo1G0016000, Spipo1G0016100, Spipo1G0017100, Spipo1G0017200, Spipo1G0017500, Spipo1G0018100, Spipo1G0018200, Spipo1G0018300, Spipo1G0019300, Spipo1G0019400, Spipo1G0021600, Spipo1G0023100, Spipo1G0025500, Spipo1G0026900,
Spipo1G0027300, Spipo1G0029900, Spipo1G0030000, Spipo1G0035600, Spipo1G0036300, Spipo1G0039100, Spipo1G0039800, Spipo1G0040100, Spipo1G0041800, Spipo1G0044200, Spipo1G0044600, Spipo1G0046000, Spipo1G0049400, Spipo1G0050100, Spipo1G0050200, Spipo1G0052400, Spipo1G0053300, Spipo1G0056400, Spipo1G0058900, Spipo1G0059700, Spipo1G0062300, Spipo1G0062600, Spipo1G0063100, Spipo1G0065100, Spipo1G0067200,
Spipo1G0067900, Spipo1G0068400, Spipo1G0068700, Spipo1G0070900, Spipo1G0072800, Spipo1G0073000, Spipo1G0073700, Spipo1G0075200, Spipo1G0078800, Spipo1G0079800, Spipo1G0080100, Spipo1G0081000, Spipo1G0081900, Spipo1G0082600, Spipo1G0083600, Spipo1G0084700, Spipo1G0084800, Spipo1G0085900, Spipo1G0086000, Spipo1G0086900, Spipo1G0087300, Spipo1G0088200, Spipo1G0090900, Spipo1G0092400, Spipo1G0092500,
Spipo1G0092700, Spipo1G0096500, Spipo1G0097600, Spipo1G0098600, Spipo1G0098800, Spipo1G0099600, Spipo1G0099800, Spipo1G0099900, Spipo1G0100000, Spipo1G0100800, Spipo1G0102500, Spipo1G0102800, Spipo1G0103300, Spipo1G0104600, Spipo1G0104800, Spipo1G0105100, Spipo1G0105800, Spipo1G0106500, Spipo1G0106600, Spipo1G0110200, Spipo1G0111700, Spipo1G0112100, Spipo1G0112700, Spipo1G0119500, Spipo1G0119900,
Spipo1G0120700, Spipo1G0121200, Spipo1G0121300, Spipo1G0122300, Spipo1G0122900, Spipo1G0123500, Spipo1G0124100, Spipo1G0124200, Spipo1G0126000, Spipo1G0126100, Spipo20G0004700, Spipo20G0006800, Spipo20G0007100, Spipo20G0008200, Spipo20G0008800, Spipo20G0009600, Spipo20G0010500, Spipo20G0010800, Spipo20G0011100, Spipo20G0012300, Spipo20G0012600, Spipo20G0014600, Spipo20G0014700, Spipo20G0016900, Spipo20G0017100,
Spipo20G0022300, Spipo20G0023900, Spipo20G0024400, Spipo20G0025000, Spipo20G0025200, Spipo20G0025800, Spipo20G0028000, Spipo20G0028100, Spipo20G0028800, Spipo20G0029300, Spipo20G0029400, Spipo20G0029800, Spipo20G0030000, Spipo20G0031500, Spipo20G0032700, Spipo20G0032800, Spipo20G0035100, Spipo20G0036000, Spipo20G0036700, Spipo20G0037700, Spipo21G0000800, Spipo21G0000900, Spipo21G0001600, Spipo21G0004600, Spipo21G0004900,
Spipo21G0006000, Spipo21G0007600, Spipo21G0008200, Spipo21G0009500, Spipo21G0012300, Spipo21G0012600, Spipo21G0014600, Spipo21G0015200, Spipo21G0015300, Spipo21G0015500, Spipo21G0015700, Spipo21G0018100, Spipo21G0019800, Spipo21G0020500, Spipo21G0021500, Spipo21G0022700, Spipo21G0024800, Spipo21G0027000, Spipo21G0027300, Spipo21G0027400, Spipo21G0028200, Spipo21G0028500, Spipo21G0028600, Spipo21G0030400, Spipo21G0033000,
Spipo21G0033800, Spipo21G0034200, Spipo21G0034500, Spipo21G0035200, Spipo21G0041200, Spipo22G0000100, Spipo22G0003800, Spipo22G0004600, Spipo22G0005100, Spipo22G0007100, Spipo22G0007800, Spipo22G0008300, Spipo22G0008900, Spipo22G0010700, Spipo22G0010800, Spipo22G0011100, Spipo22G0012200, Spipo22G0012300, Spipo22G0012400, Spipo22G0012800, Spipo22G0012900, Spipo22G0013700, Spipo22G0015200, Spipo22G0015700, Spipo22G0016000,
Spipo22G0017600, Spipo22G0018200, Spipo22G0020100, Spipo22G0022200, Spipo22G0022400, Spipo22G0024500, Spipo22G0024800, Spipo22G0026300, Spipo22G0026700, Spipo22G0027700, Spipo22G0027900, Spipo22G0028400, Spipo22G0028700, Spipo22G0029200, Spipo22G0031700, Spipo22G0034400, Spipo22G0034500, Spipo22G0034600, Spipo22G0036700, Spipo22G0036900, Spipo22G0038500, Spipo22G0038600, Spipo22G0038700, Spipo22G0040300, Spipo22G0040600,
Spipo22G0043700, Spipo23G0000900, Spipo23G0001100, Spipo23G0001400, Spipo23G0001500, Spipo23G0002900, Spipo23G0003900, Spipo23G0006100, Spipo23G0009400, Spipo23G0010800, Spipo23G0011900, Spipo23G0012200, Spipo23G0012800, Spipo23G0014000, Spipo23G0015200, Spipo23G0016800, Spipo23G0017100, Spipo23G0017300, Spipo23G0017400, Spipo23G0018100, Spipo23G0020700, Spipo23G0021300, Spipo23G0021400, Spipo23G0022900, Spipo23G0024400,
Spipo23G0025100, Spipo23G0026300, Spipo23G0026500, Spipo23G0026600, Spipo23G0027300, Spipo23G0028200, Spipo23G0031900, Spipo23G0032000, Spipo23G0034000, Spipo23G0034400, Spipo23G0034900, Spipo23G0035500, Spipo23G0035600, Spipo23G0037000, Spipo23G0037300, Spipo23G0038400, Spipo23G0039000, Spipo23G0041200, Spipo23G0044200, Spipo24G0000300, Spipo24G0001200, Spipo24G0003000, Spipo24G0004800, Spipo24G0005300, Spipo24G0006200,
Spipo24G0007700, Spipo24G0013300, Spipo24G0014000, Spipo24G0014100, Spipo24G0016600, Spipo24G0017800, Spipo24G0020200, Spipo24G0023900, Spipo24G0025000, Spipo24G0025400, Spipo24G0027300, Spipo24G0028000, Spipo24G0029600, Spipo24G0030200, Spipo24G0030900, Spipo24G0032000, Spipo24G0032100, Spipo25G0000200, Spipo25G0003500, Spipo25G0007900, Spipo25G0009700, Spipo25G0010800, Spipo25G0013000, Spipo25G0013100, Spipo25G0013500,
Spipo25G0016700, Spipo25G0017100, Spipo25G0018400, Spipo26G0003900, Spipo26G0015700, Spipo26G0021800, Spipo26G0023000, Spipo26G0025400, Spipo26G0028900, Spipo27G0002400, Spipo27G0003200, Spipo27G0003800, Spipo27G0004400, Spipo27G0005000, Spipo27G0008000, Spipo27G0008400, Spipo27G0008700, Spipo27G0010200, Spipo27G0011500, Spipo27G0013100, Spipo27G0014700, Spipo27G0015100, Spipo27G0015600, Spipo27G0016600, Spipo27G0017400,
Spipo27G0017500, Spipo27G0019400, Spipo27G0019500, Spipo27G0019600, Spipo27G0020200, Spipo28G0001600, Spipo28G0001900, Spipo28G0003000, Spipo28G0003900, Spipo28G0004700, Spipo28G0007700, Spipo28G0008700, Spipo28G0008800, Spipo28G0009800, Spipo28G0012200, Spipo28G0013100, Spipo28G0014100, Spipo28G0014300, Spipo28G0014400, Spipo28G0014800, Spipo28G0014900, Spipo28G0016400, Spipo28G0017600, Spipo28G0017900, Spipo28G0018900,
Spipo28G0020000, Spipo28G0020400, Spipo28G0020500, Spipo28G0023000, Spipo28G0023200, Spipo28G0024100, Spipo28G0024800, Spipo28G0025000, Spipo28G0025100, Spipo29G0002100, Spipo29G0003600, Spipo29G0004700, Spipo29G0005200, Spipo29G0007700, Spipo29G0009200, Spipo29G0010500, Spipo29G0012400, Spipo29G0013800, Spipo29G0014800, Spipo29G0015200, Spipo29G0016500, Spipo29G0018200, Spipo29G0019900, Spipo29G0020000, Spipo29G0020500,
Spipo29G0021500, Spipo29G0023900, Spipo29G0024000, Spipo29G0024200, Spipo29G0025200, Spipo29G0025600, Spipo29G0025700, Spipo29G0026200, Spipo29G0028900, Spipo2G0001000, Spipo2G0001900, Spipo2G0002100, Spipo2G0002200, Spipo2G0003200, Spipo2G0003800, Spipo2G0005000, Spipo2G0005200, Spipo2G0005300, Spipo2G0005500, Spipo2G0006700, Spipo2G0008300, Spipo2G0011000, Spipo2G0011100, Spipo2G0011400, Spipo2G0011500,
Spipo2G0011800, Spipo2G0013000, Spipo2G0016300, Spipo2G0018600, Spipo2G0019700, Spipo2G0020100, Spipo2G0020800, Spipo2G0021800, Spipo2G0023000, Spipo2G0023800, Spipo2G0030000, Spipo2G0030800, Spipo2G0030900, Spipo2G0033000, Spipo2G0034800, Spipo2G0034900, Spipo2G0035100, Spipo2G0035500, Spipo2G0036300, Spipo2G0037000, Spipo2G0038300, Spipo2G0039400, Spipo2G0039800, Spipo2G0042400, Spipo2G0043500,
Spipo2G0044600, Spipo2G0045700, Spipo2G0046400, Spipo2G0047800, Spipo2G0048000, Spipo2G0048100, Spipo2G0049300, Spipo2G0049900, Spipo2G0050000, Spipo2G0050600, Spipo2G0055600, Spipo2G0058400, Spipo2G0059500, Spipo2G0060400, Spipo2G0061600, Spipo2G0063800, Spipo2G0063900, Spipo2G0066100, Spipo2G0067100, Spipo2G0068000, Spipo2G0069900, Spipo2G0070500, Spipo2G0072300, Spipo2G0073300, Spipo2G0074600,
Spipo2G0077600, Spipo2G0077900, Spipo2G0078900, Spipo2G0079500, Spipo2G0079600, Spipo2G0082300, Spipo2G0082800, Spipo2G0082900, Spipo2G0083000, Spipo2G0085400, Spipo2G0085900, Spipo2G0086600, Spipo2G0087500, Spipo2G0088900, Spipo2G0090900, Spipo2G0092100, Spipo2G0095800, Spipo2G0097400, Spipo2G0097800, Spipo2G0098500, Spipo2G0098600, Spipo2G0099800, Spipo2G0099900, Spipo2G0100300, Spipo2G0100400,
Spipo2G0100900, Spipo2G0101400, Spipo2G0102600, Spipo2G0104100, Spipo2G0105700, Spipo2G0106700, Spipo2G0107500, Spipo2G0111200, Spipo2G0111800, Spipo2G0112800, Spipo2G0115600, Spipo2G0115800, Spipo2G0116300, Spipo2G0119800, Spipo2G0123500, Spipo2G0123800, Spipo2G0124000, Spipo2G0124500, Spipo2G0125200, Spipo2G0125600, Spipo30G0001100, Spipo30G0001200, Spipo30G0004000, Spipo30G0005000, Spipo30G0006800,
Spipo30G0007400, Spipo30G0010800, Spipo30G0012000, Spipo30G0013000, Spipo30G0013700, Spipo30G0013900, Spipo30G0015100, Spipo30G0015500, Spipo30G0015800, Spipo31G0000400, Spipo31G0001400, Spipo31G0001500, Spipo31G0002900, Spipo31G0004200, Spipo31G0004300, Spipo31G0004700, Spipo31G0004800, Spipo31G0005400, Spipo31G0006400, Spipo31G0006600, Spipo31G0008800, Spipo31G0009500, Spipo31G0009600, Spipo31G0010800, Spipo31G0011000,
Spipo31G0011100, Spipo31G0011600, Spipo31G0012200, Spipo31G0012300, Spipo31G0012500, Spipo31G0013300, Spipo32G0001000, Spipo32G0001200, Spipo32G0003600, Spipo32G0006500, Spipo32G0007300, Spipo32G0010900, Spipo32G0011000, Spipo32G0011800, Spipo3G0003200, Spipo3G0006600, Spipo3G0007100, Spipo3G0008000, Spipo3G0009800, Spipo3G0014100, Spipo3G0015200, Spipo3G0015300, Spipo3G0016700, Spipo3G0017000, Spipo3G0017400,
Spipo3G0018000, Spipo3G0020800, Spipo3G0021400, Spipo3G0022500, Spipo3G0022900, Spipo3G0025000, Spipo3G0026900, Spipo3G0027100, Spipo3G0029000, Spipo3G0029100, Spipo3G0029500, Spipo3G0031700, Spipo3G0032000, Spipo3G0032100, Spipo3G0032600, Spipo3G0032800, Spipo3G0034500, Spipo3G0034600, Spipo3G0035900, Spipo3G0036400, Spipo3G0039000, Spipo3G0041100, Spipo3G0041900, Spipo3G0043000, Spipo3G0043500,
Spipo3G0044700, Spipo3G0044900, Spipo3G0045600, Spipo3G0045800, Spipo3G0047700, Spipo3G0048500, Spipo3G0048600, Spipo3G0048800, Spipo3G0048900, Spipo3G0049600, Spipo3G0050300, Spipo3G0051200, Spipo3G0052200, Spipo3G0053900, Spipo3G0055700, Spipo3G0058800, Spipo3G0059900, Spipo3G0060700, Spipo3G0061700, Spipo3G0062200, Spipo3G0065300, Spipo3G0067300, Spipo3G0069900, Spipo3G0070000, Spipo3G0070600,
Spipo3G0071200, Spipo3G0072800, Spipo3G0073600, Spipo3G0075600, Spipo3G0076300, Spipo3G0077300, Spipo3G0078400, Spipo3G0078900, Spipo3G0079300, Spipo3G0080300, Spipo3G0080700, Spipo3G0081300, Spipo3G0082900, Spipo3G0083100, Spipo3G0083300, Spipo3G0085500, Spipo3G0086500, Spipo3G0088400, Spipo3G0088800, Spipo3G0090000, Spipo3G0091300, Spipo3G0092400, Spipo3G0093100, Spipo3G0093200, Spipo3G0095100,
Spipo3G0096500, Spipo3G0096800, Spipo3G0096900, Spipo3G0100000, Spipo3G0100200, Spipo3G0100300, Spipo3G0101100, Spipo3G0102200, Spipo3G0102600, Spipo3G0102700, Spipo3G0103000, Spipo3G0104000, Spipo3G0105300, Spipo3G0106200, Spipo3G0107400, Spipo3G0108300, Spipo3G0109900, Spipo3G0110300, Spipo3G0110700, Spipo3G0112500, Spipo3G0113100, Spipo3G0113200, Spipo4G0001600, Spipo4G0002500, Spipo4G0002600,
Spipo4G0002900, Spipo4G0003200, Spipo4G0004000, Spipo4G0005300, Spipo4G0006100, Spipo4G0007400, Spipo4G0007900, Spipo4G0008100, Spipo4G0012900, Spipo4G0013600, Spipo4G0014100, Spipo4G0015300, Spipo4G0019700, Spipo4G0024400, Spipo4G0027700, Spipo4G0028000, Spipo4G0028100, Spipo4G0028600, Spipo4G0028700, Spipo4G0029700, Spipo4G0031700, Spipo4G0034800, Spipo4G0035800, Spipo4G0036200, Spipo4G0036400,
Spipo4G0038100, Spipo4G0040400, Spipo4G0041400, Spipo4G0041700, Spipo4G0041800, Spipo4G0043200, Spipo4G0043300, Spipo4G0044800, Spipo4G0045200, Spipo4G0045600, Spipo4G0045700, Spipo4G0046700, Spipo4G0046800, Spipo4G0047300, Spipo4G0048000, Spipo4G0048100, Spipo4G0048200, Spipo4G0049300, Spipo4G0049700, Spipo4G0051500, Spipo4G0052100, Spipo4G0052400, Spipo4G0052500, Spipo4G0053400, Spipo4G0054300,
Spipo4G0056300, Spipo4G0056400, Spipo4G0056500, Spipo4G0056900, Spipo4G0059300, Spipo4G0061500, Spipo4G0063200, Spipo4G0065300, Spipo4G0065800, Spipo4G0066300, Spipo4G0066400, Spipo4G0067700, Spipo4G0068100, Spipo4G0070700, Spipo4G0072800, Spipo4G0072900, Spipo4G0075100, Spipo4G0078000, Spipo4G0081500, Spipo4G0083200, Spipo4G0084000, Spipo4G0085700, Spipo4G0086200, Spipo4G0087200, Spipo4G0087700,
Spipo4G0087800, Spipo4G0088100, Spipo4G0089600, Spipo4G0089900, Spipo4G0090800, Spipo4G0091100, Spipo4G0095100, Spipo4G0096000, Spipo4G0098900, Spipo4G0100100, Spipo4G0102600, Spipo4G0103000, Spipo4G0103600, Spipo4G0107600, Spipo4G0107900, Spipo4G0108200, Spipo4G0108300, Spipo4G0108400, Spipo4G0113700, Spipo4G0116800, Spipo5G0001000, Spipo5G0001300, Spipo5G0002100, Spipo5G0002500, Spipo5G0002600,
Spipo5G0002800, Spipo5G0004300, Spipo5G0004400, Spipo5G0007000, Spipo5G0008600, Spipo5G0010000, Spipo5G0012200, Spipo5G0012400, Spipo5G0012500, Spipo5G0012700, Spipo5G0014800, Spipo5G0014900, Spipo5G0016300, Spipo5G0018300, Spipo5G0018400, Spipo5G0020000, Spipo5G0020400, Spipo5G0021600, Spipo5G0022400, Spipo5G0024100, Spipo5G0025000, Spipo5G0025200, Spipo5G0026300, Spipo5G0027100, Spipo5G0028200,
Spipo5G0029100, Spipo5G0030500, Spipo5G0030900, Spipo5G0031800, Spipo5G0033400, Spipo5G0033600, Spipo5G0035000, Spipo5G0037800, Spipo5G0038200, Spipo5G0038800, Spipo5G0039100, Spipo5G0039500, Spipo5G0041100, Spipo5G0045200, Spipo5G0045300, Spipo5G0045400, Spipo5G0047500, Spipo5G0047600, Spipo5G0048300, Spipo5G0048400, Spipo5G0050200, Spipo5G0051800, Spipo5G0056600, Spipo5G0057500, Spipo5G0057600,
Spipo5G0057900, Spipo5G0060900, Spipo5G0061200, Spipo5G0063300, Spipo5G0064300, Spipo5G0064600, Spipo5G0065900, Spipo5G0067000, Spipo5G0067100, Spipo5G0067400, Spipo5G0068800, Spipo5G0069400, Spipo5G0070000, Spipo5G0071900, Spipo5G0073100, Spipo5G0073400, Spipo5G0073500, Spipo5G0073600, Spipo5G0074200, Spipo5G0074900, Spipo5G0075000, Spipo5G0076600, Spipo5G0077100, Spipo6G0000100, Spipo6G0002700,
Spipo6G0003800, Spipo6G0004400, Spipo6G0004700, Spipo6G0006000, Spipo6G0007400, Spipo6G0007500, Spipo6G0007800, Spipo6G0011000, Spipo6G0013100, Spipo6G0013600, Spipo6G0015500, Spipo6G0016800, Spipo6G0017000, Spipo6G0020800, Spipo6G0021300, Spipo6G0021400, Spipo6G0026800, Spipo6G0027600, Spipo6G0028200, Spipo6G0029500, Spipo6G0029900, Spipo6G0030900, Spipo6G0031800, Spipo6G0034300, Spipo6G0034900,
Spipo6G0037200, Spipo6G0038700, Spipo6G0039100, Spipo6G0042100, Spipo6G0042400, Spipo6G0043800, Spipo6G0044200, Spipo6G0046900, Spipo6G0047100, Spipo6G0047200, Spipo6G0048500, Spipo6G0048700, Spipo6G0049500, Spipo6G0051900, Spipo6G0053100, Spipo6G0053200, Spipo6G0055300, Spipo6G0056600, Spipo6G0056900, Spipo6G0058600, Spipo6G0059900, Spipo6G0061800, Spipo6G0062200, Spipo6G0062500, Spipo6G0063400,
Spipo6G0063800, Spipo6G0067500, Spipo6G0069400, Spipo6G0069600, Spipo6G0070600, Spipo6G0070900, Spipo6G0071300, Spipo6G0071800, Spipo6G0073100, Spipo6G0074600, Spipo7G0000400, Spipo7G0001000, Spipo7G0001300, Spipo7G0001700, Spipo7G0001800, Spipo7G0003900, Spipo7G0006400, Spipo7G0007600, Spipo7G0009100, Spipo7G0009800, Spipo7G0010900, Spipo7G0012800, Spipo7G0013100, Spipo7G0013400, Spipo7G0014500,
Spipo7G0014600, Spipo7G0016300, Spipo7G0017200, Spipo7G0017300, Spipo7G0017400, Spipo7G0017600, Spipo7G0018700, Spipo7G0018900, Spipo7G0021800, Spipo7G0022600, Spipo7G0025500, Spipo7G0025700, Spipo7G0025800, Spipo7G0026200, Spipo7G0027000, Spipo7G0028200, Spipo7G0028900, Spipo7G0029300, Spipo7G0029500, Spipo7G0034500, Spipo7G0035300, Spipo7G0035700, Spipo7G0036200, Spipo7G0036300, Spipo7G0037700,
Spipo7G0037800, Spipo7G0040100, Spipo7G0040700, Spipo7G0040800, Spipo7G0040900, Spipo7G0041100, Spipo7G0042000, Spipo7G0042300, Spipo7G0042400, Spipo7G0043800, Spipo7G0045400, Spipo7G0047400, Spipo7G0048500, Spipo7G0050300, Spipo7G0050800, Spipo7G0056100, Spipo7G0056600, Spipo7G0058300, Spipo7G0058900, Spipo7G0059400, Spipo7G0059800, Spipo7G0060600, Spipo7G0061500, Spipo7G0061800, Spipo7G0062000,
Spipo7G0063900, Spipo7G0064700, Spipo7G0065000, Spipo7G0065800, Spipo7G0066300, Spipo7G0068500, Spipo7G0068800, Spipo7G0069300, Spipo7G0069600, Spipo8G0003600, Spipo8G0005500, Spipo8G0006400, Spipo8G0008300, Spipo8G0008500, Spipo8G0008600, Spipo8G0011000, Spipo8G0011500, Spipo8G0013300, Spipo8G0014000, Spipo8G0014500, Spipo8G0014800, Spipo8G0015200, Spipo8G0015600, Spipo8G0015700, Spipo8G0024200,
Spipo8G0024600, Spipo8G0030300, Spipo8G0030400, Spipo8G0031700, Spipo8G0031800, Spipo8G0033400, Spipo8G0033600, Spipo8G0033700, Spipo8G0036800, Spipo8G0037700, Spipo8G0038400, Spipo8G0038600, Spipo8G0039800, Spipo8G0040500, Spipo8G0041700, Spipo8G0043400, Spipo8G0043700, Spipo8G0045900, Spipo8G0047300, Spipo8G0049100, Spipo8G0049700, Spipo8G0049800, Spipo8G0050100, Spipo8G0050700, Spipo8G0053100,
Spipo8G0053500, Spipo8G0053800, Spipo8G0054900, Spipo8G0055000, Spipo8G0056100, Spipo8G0056600, Spipo8G0056700, Spipo8G0056900, Spipo8G0057700, Spipo8G0058100, Spipo8G0060100, Spipo8G0061400, Spipo8G0062300, Spipo8G0064200, Spipo8G0064500, Spipo8G0064700, Spipo8G0065100, Spipo8G0065300, Spipo8G0066200, Spipo8G0067500, Spipo8G0068900, Spipo9G0001400, Spipo9G0001500, Spipo9G0002100, Spipo9G0002700,
Spipo9G0003800, Spipo9G0005300, Spipo9G0005600, Spipo9G0005800, Spipo9G0005900, Spipo9G0006200, Spipo9G0007000, Spipo9G0007300, Spipo9G0008800, Spipo9G0008900, Spipo9G0009200, Spipo9G0009800, Spipo9G0009900, Spipo9G0010000, Spipo9G0010200, Spipo9G0012300, Spipo9G0012500, Spipo9G0012600, Spipo9G0012900, Spipo9G0015600, Spipo9G0016700, Spipo9G0016900, Spipo9G0017800, Spipo9G0018100, Spipo9G0018300,
Spipo9G0018900, Spipo9G0019600, Spipo9G0020800, Spipo9G0024100, Spipo9G0025200, Spipo9G0025300, Spipo9G0025400, Spipo9G0026000, Spipo9G0026100, Spipo9G0026300, Spipo9G0027300, Spipo9G0027700, Spipo9G0028300, Spipo9G0028600, Spipo9G0029300, Spipo9G0029700, Spipo9G0029800, Spipo9G0029900, Spipo9G0032100, Spipo9G0034600, Spipo9G0035700, Spipo9G0035800, Spipo9G0037600, Spipo9G0037700, Spipo9G0037800,
Spipo9G0037900, Spipo9G0039500, Spipo9G0039600, Spipo9G0040000, Spipo9G0041300, Spipo9G0041600, Spipo9G0042100, Spipo9G0042300, Spipo9G0042900, Spipo9G0043300, Spipo9G0043900, Spipo9G0044600, Spipo9G0045000, Spipo9G0045500, Spipo9G0045900, Spipo9G0048400, Spipo9G0050200, Spipo9G0053300, Spipo9G0053400, Spipo9G0053600, Spipo9G0055000, Spipo9G0055300, Spipo9G0055900, Spipo9G0057100, Spipo9G0058500,
Spipo9G0060000, Spipo9G0060400, Spipo9G0060800, Spipo9G0061200, Spipo9G0062000, Spipo9G0062400, Spipo9G0064000, Spipo9G0066500, Spipo9G0066700, Spipo9G0068100
